Murein Recycling in Streptomyces purpureus KA281
Subsystem of EMBL GEMs Streptomyces purpureus KA281, a genome-scale metabolic model of Streptomyces purpureus KA281. It holds 17 reactions and 11 genes.
The model file names no subsystems; reactions are grouped by the subsystem or pathway that their identifiers have in BiGG, VMH, KEGG or MetaCyc, so a group may be only a fragment of its pathway.

reaction | equation | compartment | EC | gene rule | PMID
ALAALAD: D-alanine-D-alanine dipeptidase | D-Alanyl-D-alanine + H2O -> 2 D-Alanine | cytosol | 3.4.13.22 | WP_078513385.1 | -
MDDEP3pp: Murein D,D-endopeptidase (murein5px4p) (periplasm) | H2O + Two disacharide linked murein units, pentapeptide crosslinked tetrapeptide (A2pm->D-ala) (middle of chain) -> Two linked disacharide pentapeptide and tetrapeptide murein units (uncrosslinked, middle of chain) | periplasm | - | WP_019891060.1 or WP_028797810.1 | -
MDDEP4pp: Murein D,D-endopeptidase (murein4px4px4p) (periplasm) | H2O + Three disacharide linked murein units (tetrapeptide crosslinked tetrapeptide (A2pm->D-ala) & tetrapeptide corsslinked tetrapeptide (A2pm->D-ala)) (middle of chain) -> Three disacharide linked murein units (tetrapeptide crosslinked tetrapeptide (A2pm->D-ala), one uncrosslinked tetrapaptide) (middle of chain) | periplasm | - | WP_019891060.1 or WP_028797810.1 | -
MLTGY4pp: Murein lytic transglycosylase (murein4px4p4p) (periplasm) | Three disacharide linked murein units (tetrapeptide crosslinked tetrapeptide (A2pm->D-ala), one uncrosslinked tetrapaptide) (middle of chain) -> N-Acetyl-D-glucosamine(anhydrous)N-Acetylmuramyl-tetrapeptide + Two disacharide linked murein units, tetrapeptide corsslinked tetrapeptide (A2pm->D-ala) (middle of chain) | periplasm | - | WP_028797707.1 | -
AGM4PApp: N-Acetyl-D-glucosamine(anhydrous)N-Acetylmuramyl-tetrapeptide amidase (periplasm) | N-Acetyl-D-glucosamine(anhydrous)N-Acetylmuramyl-tetrapeptide + H2O -> L-alanine-D-glutamate-meso-2,6-diaminoheptanedioate-D-alanine + N-Acetyl-D-glucosamine(anhydrous)N-Acetylmuramic acid | periplasm | - | WP_028797479.1 | -
AGM4PCPpp: N-Acetyl-D-glucosamine(anhydrous)N-Acetylmuramyl-tetrapeptide L,D-carboxypeptidase (periplasmic) | N-Acetyl-D-glucosamine(anhydrous)N-Acetylmuramyl-tetrapeptide + H2O -> D-Alanine + N-Acetyl-D-glucosamine(anhydrous)N-Acetylmuramyl-tripeptide | periplasm | - | - | -
AGM3PApp: N-Acetyl-D-glucosamine(anhydrous)N-Acetylmuramyl-tripeptide amidase (periplasm) | N-Acetyl-D-glucosamine(anhydrous)N-Acetylmuramyl-tripeptide + H2O -> L-alanine-D-glutamate-meso-2,6-diaminoheptanedioate + N-Acetyl-D-glucosamine(anhydrous)N-Acetylmuramic acid | periplasm | - | WP_028797479.1 | -
AGM3Pt2pp: GlcNAc-anhMurNAc tripeptide transport in via proton symport (periplasm) | N-Acetyl-D-glucosamine(anhydrous)N-Acetylmuramyl-tripeptide [periplasm] + H+ [periplasm] -> N-Acetyl-D-glucosamine(anhydrous)N-Acetylmuramyl-tripeptide [cytosol] + H+ [cytosol] | several | - | - | -
AGM3PA: N-Acetyl-D-glucosamine(anhydrous)N-Acetylmuramyl-tripeptide amidase | N-Acetyl-D-glucosamine(anhydrous)N-Acetylmuramyl-tripeptide + H2O -> L-alanine-D-glutamate-meso-2,6-diaminoheptanedioate + N-Acetyl-D-glucosamine(anhydrous)N-Acetylmuramic acid | cytosol | - | WP_028797479.1 | -
UM3PL: UDP-N-acetylmuramate:L-alanyl-gamma-D-glutamyl-meso-diaminopimelate ligase | L-alanine-D-glutamate-meso-2,6-diaminoheptanedioate + ATP + UDP-N-acetylmuramate -> ADP + H+ + Phosphate + UDP-N-acetylmuramoyl-L-alanyl-D-gamma-glutamyl-meso-2,6-diaminopimelate | cytosol | - | - | -
AGMH: N-Acetyl-D-glucosamine(anhydrous)N-Acetylmuramyl beta -1,4-N-acetylglucosaminidase | N-Acetyl-D-glucosamine(anhydrous)N-Acetylmuramic acid + H2O -> N-Acetyl-D-glucosamine + 1,6-anhydrous-N-Acetylmuramate | cytosol | - | - | -
ACGAMK: N-acetylglucosamine kinase | N-Acetyl-D-glucosamine + ATP -> N-Acetyl-D-glucosamine 6-phosphate + ADP + H+ | cytosol | 2.7.1.59 | - | -
ANHMK: 1,6-anhydrous-N-Acetylmuramate kinase | 1,6-anhydrous-N-Acetylmuramate + ATP + H2O -> N-acetylmuramate 6-phosphate + ADP + H+ | cytosol | - | - | -
MDDEP1pp: Murein D,D-endopeptidase (murein4px4p) (periplasm) | H2O + Two disacharide linked murein units, tetrapeptide corsslinked tetrapeptide (A2pm->D-ala) (middle of chain) -> Two linked disacharide tetrapeptide murein units (uncrosslinked, middle of chain) | periplasm | - | WP_019891060.1 or WP_028797810.1 | -
MLTGY1pp: Murein lytic transglycosylase (murein4p4p) (periplasm) | Two linked disacharide tetrapeptide murein units (uncrosslinked, middle of chain) -> 2 N-Acetyl-D-glucosamine(anhydrous)N-Acetylmuramyl-tetrapeptide | periplasm | - | WP_028797707.1 | -
MLDEP2pp: Murein L,D-endopeptidase (murein5px3p) (periplasm) | H2O + Two disacharide linked murein units, pentapeptide corsslinked tripeptide (A2pm->A2pm) (middle of chain) -> Two linked disacharide pentapeptide and tripeptide murein units (uncrosslinked, middle of chain) | periplasm | - | WP_019887431.1 or WP_019888459.1 or WP_019889891.1 or WP_019889993.1 or WP_019890827.1 or WP_019891488.1 | -
MLTGY2pp: Murein lytic transglycosylase (murein4p3p) (periplasm) | Two linked disacharide tetrapeptide and tripeptide murein units (uncrosslinked, middle of chain) -> N-Acetyl-D-glucosamine(anhydrous)N-Acetylmuramyl-tripeptide + N-Acetyl-D-glucosamine(anhydrous)N-Acetylmuramyl-tetrapeptide | periplasm | - | WP_028797707.1 | -

Genes: WP_028797479.1, WP_078513385.1, WP_019891060.1, WP_028797810.1, WP_019887431.1, WP_019888459.1, WP_019889891.1, WP_019889993.1, WP_019890827.1, WP_019891488.1, WP_028797707.1